AMP biosynthesis via de novo pathway in Rhizocola hellebori

Class: Purine metabolism. Proteins placed by automatic annotation (unreviewed entries).

Sub-pathway: AMP from IMP
Step 1 of 2: adenylosuccinate synthase (EC 6.3.4.4). Genes: purA_1 (Rhe02_22420, A0A8J3Q6S9), purA_2 (Rhe02_79350, A0A8J3VL87)
  IMP + L-aspartate + GTP = N(6)-(1,2-dicarboxyethyl)-AMP + GDP + phosphate + 2 H(+) [RHEA:15753]
Step 2 of 2: adenylosuccinate lyase (EC 4.3.2.2). Genes: Rhe02_79060 (A0A8J3QFC1)
  (2S)-2-[5-amino-1-(5-phospho-beta-D-ribosyl)imidazole-4-carboxamido]succinate = 5-amino-1-(5-phospho-beta-D-ribosyl)imidazole-4-carboxamide + fumarate [RHEA:23920]
  N(6)-(1,2-dicarboxyethyl)-AMP = fumarate + AMP [RHEA:16853]
